Pyruvate metabolism - Mycoplasma struthionis
KEGG pathway mstr00620
Organism: Mycoplasma struthionis (Prokaryotes > Bacteria > Mycoplasmatota > Mycoplasma)
Projected from a reference pathway through KEGG orthologs, so not all of it need apply to this organism.
Only part of this genome's gene assignments is listed here.
Class: Metabolism > Carbohydrate metabolism

[Reactions]
* Phosphoenolpyruvate => Pyruvate. ATP + Pyruvate <=> ADP + Phosphoenolpyruvate (R00200, EC 2.7.1.40). Catalysed by pyruvate kinase: pyk (EGN60_01240).
* Phosphoenolpyruvate => Pyruvate. Nucleoside triphosphate + Pyruvate <=> NDP + Phosphoenolpyruvate (R02320, EC 2.7.1.40). Catalysed by pyruvate kinase: pyk.
